# Aminoacyl-tRNA biosynthesis - Rhodoferax sp. WC2427
KEGG pathway rhof00970
Organism: Rhodoferax sp. WC2427 (Prokaryotes > Bacteria > Betaproteobacteria > Rhodoferax)
Projected from a reference pathway through KEGG orthologs, so not all of it need apply to this organism.
Class: Genetic Information Processing > Translation

Reactions
L-Tyrosine => L-Tyrosyl-tRNA(Tyr). ATP + L-Tyrosine + tRNA(Tyr) <=> AMP + Diphosphate + L-Tyrosyl-tRNA(Tyr) (R02918, EC 6.1.1.1). Catalysed by tyrosyl-tRNA synthetase: tyrS (AB3G31_18875).
L-Alanine => L-Alanyl-tRNA. ATP + L-Alanine + tRNA(Ala) <=> AMP + Diphosphate + L-Alanyl-tRNA (R03038, EC 6.1.1.7). Catalysed by alanyl-tRNA synthetase: alaS (AB3G31_09465).
L-Arginine => L-Arginyl-tRNA(Arg). ATP + L-Arginine + tRNA(Arg) <=> AMP + Diphosphate + L-Arginyl-tRNA(Arg) (R03646, EC 6.1.1.19). Catalysed by arginyl-tRNA synthetase: argS (AB3G31_20150).
L-Asparaginyl-tRNA(Asn) => L-Aspartyl-tRNA(Asn). L-Asparaginyl-tRNA(Asn) + L-Glutamate + Orthophosphate + ADP <=> L-Aspartyl-tRNA(Asn) + L-Glutamine + ATP + H2O (R04212, EC 6.3.5.6). Catalysed by aspartyl-tRNA(Asn)/glutamyl-tRNA(Gln) amidotransferase subunit A: gatA (AB3G31_00985), AB3G31_05140; aspartyl-tRNA(Asn)/glutamyl-tRNA(Gln) amidotransferase subunit B: gatB (AB3G31_00980); aspartyl-tRNA(Asn)/glutamyl-tRNA(Gln) amidotransferase subunit C: gatC (AB3G31_00990).
L-Cysteine => L-Cysteinyl-tRNA(Cys). ATP + L-Cysteine + tRNA(Cys) <=> AMP + Diphosphate + L-Cysteinyl-tRNA(Cys) (R03650, EC 6.1.1.16). Catalysed by cysteinyl-tRNA synthetase: cysS (AB3G31_09840).
L-Glutamine => Glutaminyl-tRNA. ATP + L-Glutamine + tRNA(Gln) <=> AMP + Diphosphate + Glutaminyl-tRNA (R03652, EC 6.1.1.18). Catalysed by glutaminyl-tRNA synthetase: AB3G31_05965.
Glutaminyl-tRNA => L-Glutamyl-tRNA(Gln). Glutaminyl-tRNA + L-Glutamate + Orthophosphate + ADP <=> L-Glutamyl-tRNA(Gln) + L-Glutamine + ATP + H2O (R03905, EC 6.3.5.7). Catalysed by aspartyl-tRNA(Asn)/glutamyl-tRNA(Gln) amidotransferase subunit A: gatA, AB3G31_05140; aspartyl-tRNA(Asn)/glutamyl-tRNA(Gln) amidotransferase subunit B: gatB; aspartyl-tRNA(Asn)/glutamyl-tRNA(Gln) amidotransferase subunit C: gatC.
Glycine => Glycyl-tRNA(Gly). ATP + Glycine + tRNA(Gly) <=> AMP + Diphosphate + Glycyl-tRNA(Gly) (R03654, EC 6.1.1.14). Catalysed by glycyl-tRNA synthetase alpha chain: glyQ (AB3G31_19090); glycyl-tRNA synthetase beta chain: glyS (AB3G31_19085).
L-Histidine => L-Histidyl-tRNA(His). ATP + L-Histidine + tRNA(His) <=> AMP + Diphosphate + L-Histidyl-tRNA(His) (R03655, EC 6.1.1.21). Catalysed by histidyl-tRNA synthetase: hisS (AB3G31_09250).
L-Isoleucine => L-Isoleucyl-tRNA(Ile). ATP + L-Isoleucine + tRNA(Ile) <=> AMP + Diphosphate + L-Isoleucyl-tRNA(Ile) (R03656, EC 6.1.1.5). Catalysed by isoleucyl-tRNA synthetase: ileS (AB3G31_04895).
L-Leucine => L-Leucyl-tRNA. ATP + L-Leucine + tRNA(Leu) <=> AMP + Diphosphate + L-Leucyl-tRNA (R03657, EC 6.1.1.4). Catalysed by leucyl-tRNA synthetase: leuS (AB3G31_20280).
L-Lysine => L-Lysyl-tRNA. ATP + L-Lysine + tRNA(Lys) <=> AMP + Diphosphate + L-Lysyl-tRNA (R03658, EC 6.1.1.6). Catalysed by lysyl-tRNA synthetase, class II: lysS (AB3G31_04535).
L-Methionine => L-Methionyl-tRNA. ATP + L-Methionine + tRNA(Met) <=> AMP + Diphosphate + L-Methionyl-tRNA (R03659, EC 6.1.1.10). Catalysed by methionyl-tRNA synthetase: metG (AB3G31_05305).
L-Methionyl-tRNA + 10-Formyltetrahydrofolate <=> Tetrahydrofolate + N-Formylmethionyl-tRNA (R03940, EC 2.1.2.9). Catalysed by methionyl-tRNA formyltransferase: fmt (AB3G31_01505).
L-Phenylalanine => L-Phenylalanyl-tRNA(Phe). ATP + L-Phenylalanine + tRNA(Phe) <=> AMP + Diphosphate + L-Phenylalanyl-tRNA(Phe) (R03660, EC 6.1.1.20). Catalysed by phenylalanyl-tRNA synthetase alpha chain: pheS (AB3G31_08710); phenylalanyl-tRNA synthetase beta chain: pheT (AB3G31_08715).
L-Proline => L-Prolyl-tRNA(Pro). ATP + L-Proline + tRNA(Pro) <=> AMP + Diphosphate + L-Prolyl-tRNA(Pro) (R03661, EC 6.1.1.15). Catalysed by prolyl-tRNA synthetase: AB3G31_16550.
L-Serine => L-Seryl-tRNA(Ser). ATP + L-Serine + tRNA(Ser) <=> AMP + Diphosphate + L-Seryl-tRNA(Ser) (R03662, EC 6.1.1.11). Catalysed by seryl-tRNA synthetase: serS (AB3G31_06520).
L-Threonine => L-Threonyl-tRNA(Thr). ATP + L-Threonine + tRNA(Thr) <=> AMP + Diphosphate + L-Threonyl-tRNA(Thr) (R03663, EC 6.1.1.3). Catalysed by threonyl-tRNA synthetase: thrS (AB3G31_08690).
L-Tryptophan => L-Tryptophanyl-tRNA(Trp). ATP + L-Tryptophan + tRNA(Trp) <=> AMP + Diphosphate + L-Tryptophanyl-tRNA(Trp) (R03664, EC 6.1.1.2). Catalysed by tryptophanyl-tRNA synthetase: AB3G31_03820.
L-Valine => L-Valyl-tRNA(Val). ATP + L-Valine + tRNA(Val) <=> AMP + Diphosphate + L-Valyl-tRNA(Val) (R03665, EC 6.1.1.9). Catalysed by valyl-tRNA synthetase: AB3G31_16130.
L-Aspartate => L-Aspartyl-tRNA(Asp). tRNA(Asp) + L-Aspartate + ATP <=> L-Aspartyl-tRNA(Asp) + Diphosphate + AMP (R05577, EC 6.1.1.12). Catalysed by aspartyl-tRNA synthetase: aspS (AB3G31_16655).
L-Glutamate => L-Glutamyl-tRNA(Glu). tRNA(Glu) + L-Glutamate + ATP <=> L-Glutamyl-tRNA(Glu) + Diphosphate + AMP (R05578, EC 6.1.1.17). Catalysed by glutamyl-tRNA synthetase: gltX (AB3G31_04065).
L-Serine => L-Seryl-tRNA(Sec). ATP + L-Serine + tRNA(Sec) <=> AMP + Diphosphate + L-Seryl-tRNA(Sec) (R08218, EC 6.1.1.11). Catalysed by seryl-tRNA synthetase: serS.

Other genes on the map
AB3G31_02615: tRNA-Ala [K14218]
AB3G31_02640: tRNA-Ala [K14218]
AB3G31_04070: tRNA-Ala [K14218]
AB3G31_04185: tRNA-Arg [K14219]
AB3G31_04190: tRNA-Arg [K14219]
AB3G31_14715: tRNA-Arg [K14219]
AB3G31_18095: tRNA-Arg [K14219]
AB3G31_20885: tRNA-Arg [K14219]
AB3G31_12540: tRNA-Asn [K14220]
AB3G31_12545: tRNA-Asn [K14220]
AB3G31_04080: tRNA-Asp [K14221]
AB3G31_09010: tRNA-Cys [K14222]
AB3G31_02985: tRNA-Gln [K14223]
AB3G31_04075: tRNA-Glu [K14224]
AB3G31_02755: tRNA-Gly [K14225]
AB3G31_09005: tRNA-Gly [K14225]
AB3G31_09015: tRNA-Gly [K14225]
AB3G31_09405: tRNA-Gly [K14225]
AB3G31_15430: tRNA-His [K14226]
AB3G31_02610: tRNA-Ile [K14227]
AB3G31_02635: tRNA-Ile [K14227]
AB3G31_05110: tRNA-Leu [K14228]
AB3G31_05115: tRNA-Leu [K14228]
AB3G31_07265: tRNA-Leu [K14228]
AB3G31_08565: tRNA-Leu [K14228]
AB3G31_09020: tRNA-Leu [K14228]
AB3G31_16150: tRNA-Leu [K14228]
AB3G31_08325: tRNA-Lys [K14229]
AB3G31_13280: tRNA-Lys [K14229]
AB3G31_03040: tRNA-Ile [K14230]
AB3G31_03125: tRNA-Ile [K14230]
AB3G31_18420: tRNA-Met [K14230]
AB3G31_19890: tRNA-Met [K14230]
AB3G31_02670: tRNA-Phe [K14231]
AB3G31_08730: tRNA-Pro [K14232]
AB3G31_12430: tRNA-Pro [K14232]
AB3G31_16585: tRNA-Pro [K14232]
AB3G31_06525: tRNA-Ser [K14233]
AB3G31_06855: tRNA-Ser [K14233]
AB3G31_07565: tRNA-Ser [K14233]
AB3G31_10400: tRNA-Ser [K14233]
AB3G31_02750: tRNA-Thr [K14234]
AB3G31_03950: tRNA-Thr [K14234]
AB3G31_04295: tRNA-Thr [K14234]
AB3G31_02740: tRNA-Trp [K14235]
AB3G31_02760: tRNA-Tyr [K14236]
AB3G31_05095: tRNA-Val [K14237]
AB3G31_11135: tRNA-Val [K14237]
AB3G31_15440: tRNA-Val [K14237]
